Heme O biosynthesis in Massilia litorea

Class: Porphyrin-containing compound metabolism. Proteins placed by automatic annotation (unreviewed entries).

Sub-pathway: heme O from protoheme
Step 1 of 1: heme o synthase (EC 2.5.1.141). Genes: ctaB (LPB04_01335, A0A7L9U765)
  heme b + (2E,6E)-farnesyl diphosphate + H2O = Fe(II)-heme o + diphosphate [RHEA:28070]
